Purine metabolism in Halothece sp. PCC 7418
Subsystem of KBase model GCF_000317635.1, a genome-scale metabolic model of Halothece sp. PCC 7418. It holds 40 reactions and 45 genes.
The model file names no subsystems; reactions are grouped by the subsystem or pathway that their identifiers have in BiGG, VMH, KEGG or MetaCyc, so a group may be only a fragment of its pathway.

1. hypoxanthine:NAD+ oxidoreductase (rxn01297_c0), EC 1.17.1.4
   H2O + NAD + HYXN ⇌ NADH + H+ + XAN  (cytosol)
   Genes: PCC7418_RS11800
   KEGG R01768

2. xanthine:NAD+ oxidoreductase (rxn01522_c0), EC 1.1.1.204, 1.17.1.4
   H2O + NAD + XAN → NADH + H+ + Urate  (cytosol)
   Genes: PCC7418_RS11800
   KEGG R02103

3. XMP:pyrophosphate phosphoribosyltransferase (rxn01544_c0), EC 2.4.2.22, 2.4.2.8
   PRPP + XAN → PPi + H+ + XMP  (cytosol)
   Genes: PCC7418_RS11820
   KEGG R02142

4. Xanthosine-5'-phosphate:L-glutamine amido-ligase (AMP-forming) (rxn00917_c0), EC 6.3.5.2
   H2O + ATP + L-Glutamine + XMP → PPi + AMP + L-Glutamate + 3 H+ + GMP  (cytosol)
   Genes: PCC7418_RS05625
   KEGG R01231

5. ATP:GMP phosphotransferase (rxn00239_c0), EC 2.7.4.8
   ATP + H+ + GMP ⇌ ADP + GDP  (cytosol)
   Genes: PCC7418_RS04395
   KEGG R00332

6. IMP:NAD+ oxidoreductase (rxn00834_c0), EC 1.1.1.205
   H2O + NAD + IMP ⇌ NADH + H+ + XMP  (cytosol)
   Genes: PCC7418_RS08100 and PCC7418_RS17895
   KEGG R01130

7. guanosine-3',5'-bis(diphosphate) 3'-diphosphohydrolase (rxn00242_c0), EC 3.1.7.2
   H2O + Guanosine 3',5'-bis(diphosphate) → PPi + GDP  (cytosol)
   Genes: PCC7418_RS08015
   KEGG R00336

8. ATP:AMP phosphotransferase (rxn00097_c0), EC 2.7.4.3
   ATP + AMP + H+ ⇌ 2 ADP  (cytosol)
   Genes: PCC7418_RS15575
   KEGG R00127

9. 1-(5-Phospho-D-ribosyl)-5-amino-4-imidazolecarboxylate carboxy-lyase (rxn02938_c0), EC 4.1.1.21
   H+ + 5'-Phosphoribosyl-4-carboxy-5-aminoimidazole → CO2 + AIR  (cytosol)
   Genes: (PCC7418_RS10955 and PCC7418_RS10145) or PCC7418_RS10145 or PCC7418_RS10955
   KEGG R04209

10. 2-(Formamido)-N1-(5-phosphoribosyl)acetamidine cyclo-ligase (ADP-forming) (rxn02937_c0), EC 6.3.3.1
   ATP + 5'-Phosphoribosylformylglycinamidine ⇌ ADP + Phosphate + H+ + AIR  (cytosol)
   Genes: PCC7418_RS00865
   KEGG R04208

11. rxn04457 (rxn04457_c0)
   5-Hydroxy-2-oxo-4-ureido-2,5-dihydro-1H-imidazole-5-carboxylate → CO2 + (R)-Allantoin  (cytosol)
   KEGG R06605

12. AMP:diphosphate phospho-D-ribosyltransferase (rxn00139_c0), EC 2.4.2.7, 2.4.2.8
   PRPP + Adenine → PPi + AMP + H+  (cytosol)
   Genes: PCC7418_RS10405
   KEGG R00190

13. 5-phosphoribosylamine:diphosphate phospho-alpha-D-ribosyltransferase (glutamate-amidating) (rxn00790_c0), EC 2.4.2.14
   H2O + L-Glutamine + PRPP → PPi + L-Glutamate + H+ + 5-Phosphoribosylamine  (cytosol)
   Genes: PCC7418_RS08685
   KEGG R01072

14. 5-Phospho-D-ribosylamine:glycine ligase (ADP-forming) (rxn02895_c0), EC 6.3.4.13
   ATP + Glycine + 5-Phosphoribosylamine → ADP + Phosphate + H+ + GAR  (cytosol)
   Genes: PCC7418_RS00035
   KEGG R04144

15. 10-Formyltetrahydrofolate:5'-phosphoribosylglycinamide formyltransferase (rxn03004_c0), EC 2.1.2.2
   10-Formyltetrahydrofolate + GAR ⇌ H+ + Tetrahydrofolate + N-Formyl-GAR  (cytosol)
   Genes: PCC7418_RS05170
   KEGG R04325

16. 10-Formyltetrahydrofolate:5'-phosphoribosyl-5-amino-4-imidazolecarboxamide formyltransferase (rxn03137_c0), EC 2.1.2.3
   10-Formyltetrahydrofolate + AICAR ⇌ Tetrahydrofolate + FAICAR  (cytosol)
   Genes: PCC7418_RS15885
   KEGG R04560

17. IMP 1,2-hydrolase (decyclizing) (rxn00832_c0), EC 2.1.2.3, 3.5.4.10
   H2O + IMP ⇌ FAICAR  (cytosol)
   Genes: PCC7418_RS15885
   KEGG R01127

18. 5'-Phosphoribosylformylglycinamide:L-glutamine amido-ligase (ADP-forming) (rxn03084_c0), EC 6.3.5.3
   H2O + ATP + L-Glutamine + N-Formyl-GAR → ADP + Phosphate + L-Glutamate + H+ + 5'-Phosphoribosylformylglycinamidine  (cytosol)
   Genes: PCC7418_RS16460 and PCC7418_RS14610 and PCC7418_RS16455
   KEGG R04463

19. ATP:GDP phosphotransferase (rxn00237_c0), EC 2.7.4.6
   ATP + GDP ⇌ ADP + GTP  (cytosol)
   Genes: PCC7418_RS13580
   KEGG R00330

20. IMP:L-aspartate ligase (GDP-forming) (rxn00838_c0), EC 6.3.4.4
   GTP + L-Aspartate + IMP → Phosphate + GDP + 2 H+ + Adenylosuccinate  (cytosol)
   Genes: PCC7418_RS12840
   KEGG R01135

21. N6-(1,2-dicarboxyethyl)AMP AMP-lyase (fumarate-forming) (rxn00800_c0), EC 4.3.2.2
   Adenylosuccinate ⇌ AMP + Fumarate  (cytosol)
   Genes: PCC7418_RS10160
   KEGG R01083

22. 1-(5'-Phosphoribosyl)-5-amino-4-(N-succinocarboxamide)-imidazole AMP-lyase (rxn03136_c0), EC 4.3.2.2
   SAICAR ⇌ H+ + Fumarate + AICAR  (cytosol)
   Genes: PCC7418_RS10160
   KEGG R04559

23. ATP:(d)GMP phosphotransferase (rxn01509_c0), EC 2.7.4.12, 2.7.4.8
   ATP + H+ + dGMP ⇌ ADP + dGDP  (cytosol)
   Genes: PCC7418_RS04395
   KEGG R02090

24. ATP:dGDP phosphotransferase (rxn01353_c0), EC 2.7.4.6
   ATP + dGDP ⇌ ADP + dGTP  (cytosol)
   Genes: PCC7418_RS13580
   KEGG R01857

25. GMP:diphosphate 5-phospho-alpha-D-ribosyltransferase (rxn00915_c0), EC 2.4.2.22, 2.4.2.7, 2.4.2.8
   PRPP + Guanine → PPi + H+ + GMP  (cytosol)
   Genes: PCC7418_RS11820
   KEGG R01229

26. 1-(5-Phosphoribosyl)-5-amino-4-carboxyimidazole:L-aspartate ligase (ADP-forming) (rxn03147_c0), EC 6.3.2.6
   ATP + L-Aspartate + 5'-Phosphoribosyl-4-carboxy-5-aminoimidazole → ADP + Phosphate + H+ + SAICAR  (cytosol)
   Genes: PCC7418_RS12325
   KEGG R04591

27. ATP:IDP phosphotransferase (rxn00515_c0), EC 2.7.4.6
   ATP + IDP ⇌ ADP + ITP  (cytosol)
   Genes: PCC7418_RS13580
   KEGG R00722

28. ADPribose ribophosphohydrolase (rxn00775_c0), EC 3.6.1.-, 3.6.1.13, 3.6.1.21
   H2O + ADPribose → AMP + 2 H+ + ribose-5-phosphate  (cytosol)
   Genes: PCC7418_RS01615 and PCC7418_RS02450 and PCC7418_RS13230
   KEGG R01054_C00117xC03736

29. ATP:sulfate adenylyltransferase (rxn00379_c0), EC 2.7.7.4
   ATP + Sulfate ⇌ PPi + APS  (cytosol)
   Genes: PCC7418_RS08050
   KEGG R00529

30. ATP:adenylylsulfate 3'-phosphotransferase (rxn00361_c0), EC 2.7.1.25
   ATP + APS ⇌ ADP + 3-phosphoadenylylsulfate + H+  (cytosol)
   Genes: PCC7418_RS05670
   KEGG R00509

31. ATP:GTP 3'-diphosphotransferase (rxn00303_c0), EC 2.7.6.5
   ATP + GTP ⇌ AMP + 2 H+ + Guanosine 5'-triphosphate,3'-diphosphate  (cytosol)
   Genes: PCC7418_RS08015 or PCC7418_RS01240
   KEGG R00429

32. ATP diphosphate-lyase (cyclizing; 3',5'-cyclic-AMP-forming) (rxn00065_c0), EC 4.6.1.1
   ATP → PPi + H+ + cAMP  (cytosol)
   Genes: (PCC7418_RS00800 and PCC7418_RS02875 and PCC7418_RS18335 and PCC7418_RS09765 and PCC7418_RS19990 and PCC7418_RS19170 and PCC7418_RS19580 and PCC7418_RS03140) or (PCC7418_RS00800 and PCC7418_RS19990 and PCC7418_RS19170 and PCC7418_RS18335 and PCC7418_RS09765 and PCC7418_RS02875 and PCC7418_RS03140 and PCC7418_RS19580)
   KEGG R00089

33. Urea amidohydrolase (rxn00101_c0), EC 3.5.1.5
   H2O + 2 H+ + Urea → CO2 + 2 NH3  (cytosol)
   Genes: (PCC7418_RS07530 and PCC7418_RS07535 and PCC7418_RS07525) or (PCC7418_RS07490 and PCC7418_RS07500 and PCC7418_RS07520 and PCC7418_RS07515)
   KEGG R00131

34. ATP:dAMP phosphotransferase (rxn01127_c0), EC 2.7.4.11, 2.7.4.3
   ATP + H+ + dAMP ⇌ ADP + dADP  (cytosol)
   Genes: PCC7418_RS15575
   KEGG R01547

35. ATP:dADP phosphotransferase (rxn00839_c0), EC 2.7.4.6
   ATP + dADP ⇌ ADP + dATP  (cytosol)
   Genes: PCC7418_RS13580
   KEGG R01137

36. Deoxyadenosine aminohydrolase (rxn01858_c0), EC 3.5.4.4
   H2O + H+ + Deoxyadenosine → NH3 + Deoxyinosine  (cytosol)
   Genes: PCC7418_RS12845
   KEGG R02556

37. Adenosine aminohydrolase (rxn01137_c0), EC 3.5.4.4
   H2O + H+ + Adenosine → NH3 + Inosine  (cytosol)
   Genes: PCC7418_RS12845
   KEGG R01560

38. 2'-Deoxyguanosine 5'-triphosphate:oxydized-thioredoxin 2'-oxidoreductase (rxn05234_c0), EC 1.17.4.2
   GTP + trdrd → H2O + dGTP + trdox  (cytosol)
   KEGG R02020

39. 2'-Deoxyadenosine 5'-triphosphate:oxydized-thioredoxin 2'-oxidoreductase (rxn05232_c0), EC 1.17.4.2
   ATP + trdrd → H2O + dATP + trdox  (cytosol)
   KEGG R02014

40. ATP:adenosine 5'-phosphotransferase (rxn00134_c0), EC 2.7.1.20, 2.7.1.74
   ATP + Adenosine → ADP + AMP + H+  (cytosol)
   KEGG R00185